Set: KEGG_RHO_FAMILY,_OTHER
Species: Populus trichocarpa
Database: PlantGSEA
Description: Rho family, other

Genes (13):
Potri.019G092300, Potri.013G123800, Potri.011G061500, Potri.005G242000, Potri.005G110700, Potri.012G077800, Potri.018G083400, Potri.004G174900, Potri.002G019500, Potri.009G134600, Potri.014G051800, Potri.007G061500, Potri.015G073000
